Organism: Flaviramulus basaltis. Proteins placed by automatic annotation (unreviewed entries).

Sub-pathway: FMN from riboflavin (ATP route)
Step 1 of 1: riboflavin kinase (EC 2.7.1.26); FAD synthase (EC 2.7.7.2). Genes: SAMN05428642_101982 (A0A1K2IDK8)
  riboflavin + ATP = FMN + ADP + H(+) [RHEA:14357]
  FMN + ATP + H(+) = FAD + diphosphate [RHEA:17237]

Pathway: FMN biosynthesis (cofactor biosynthesis) in Flaviramulus basaltis.
